# Taurine and hypotaurine metabolism - Streptomyces ferrugineus
KEGG pathway sfeu00430
Organism: Streptomyces ferrugineus (Prokaryotes > Bacteria > Actinomycetota > Streptomyces)
Genes are placed on KEGG's reference pathway by orthology. The organism may not use every step.
Only part of this genome's gene assignments is listed here.
Class: Metabolism > Metabolism of other amino acids

Phosphate acetyltransferase-acetate kinase pathway, acetyl-CoA => acetate (module M00579, complete in this genome)
(1) Acetyl-CoA <=> Acetyl phosphate. Acetyl-CoA + Orthophosphate <=> CoA + Acetyl phosphate (R00230, EC 2.3.1.8). Catalysed by phosphate acetyltransferase: pta (IM697_36195).
(2) Acetyl phosphate <=> Acetate. ATP + Acetate <=> ADP + Acetyl phosphate (R00315, EC 2.7.2.1). Catalysed by acetate kinase: IM697_36200.

Further reactions
  L-Cysteate => Taurine. L-Cysteate <=> Taurine + CO2 (R01682, EC 4.1.1.15). Catalysed by glutamate decarboxylase: IM697_42235.
  2-Oxoglutarate + Taurine => L-Glutamate + Sulfoacetaldehyde. Taurine + 2-Oxoglutarate <=> Sulfoacetaldehyde + L-Glutamate (R01684, EC 2.6.1.55). Catalysed by taurine---2-oxoglutarate transaminase: IM697_43495.
  L-Glutamate => 2-Oxoglutarate. L-Glutamate + NAD+ + H2O <=> 2-Oxoglutarate + Ammonia + NADH + H+ (R00243, EC 1.4.1.2). Catalysed by glutamate dehydrogenase: IM697_06060.
  Taurine => 5-L-Glutamyl-taurine. (5-L-Glutamyl)-peptide + Taurine <=> Peptide + 5-L-Glutamyl-taurine (R01687, EC 2.3.2.2). Catalysed by gamma-glutamyltranspeptidase / glutathione hydrolase: IM697_30870, ggt (IM697_31180).
  L-Alanine <=> Pyruvate. L-Alanine + NAD+ + H2O <=> Pyruvate + Ammonia + NADH + H+ (R00396, EC 1.4.1.1). Catalysed by alanine dehydrogenase: ald (IM697_13505).
  3-Sulfino-L-alanine => Hypotaurine. 3-Sulfino-L-alanine <=> Hypotaurine + CO2 (R02466, EC 4.1.1.15). Catalysed by glutamate decarboxylase: IM697_42235.

Modules complete in this genome
  Phosphate acetyltransferase-acetate kinase pathway, acetyl-CoA => acetate (M00579)
